A KEGG organism pathway
Organism: Lachnoanaerobaculum gingivalis (Prokaryotes > Bacteria > Clostridia > Lachnoanaerobaculum)
Genes are placed on KEGG's reference pathway by orthology. The organism may not use every step.

Reaction sequence 1:
1. L-Glutamate => L-Glutamyl 5-phosphate. ATP + L-Glutamate <=> ADP + L-Glutamyl 5-phosphate (R00239, EC 2.7.2.11). Catalysed by glutamate 5-kinase: proB (QJR73_05055).
2. L-Glutamyl 5-phosphate => L-Glutamate 5-semialdehyde. L-Glutamate 5-semialdehyde + Orthophosphate + NADP+ <=> L-Glutamyl 5-phosphate + NADPH + H+ (R03313, EC 1.2.1.41). Catalysed by glutamate-5-semialdehyde dehydrogenase: QJR73_09365.
3. L-Glutamate 5-semialdehyde <=> (S)-1-Pyrroline-5-carboxylate. L-Glutamate 5-semialdehyde <=> (S)-1-Pyrroline-5-carboxylate + H2O (R03314). Non-enzymatic.
4. (S)-1-Pyrroline-5-carboxylate <=> L-Proline. L-Proline + NADP+ <=> (S)-1-Pyrroline-5-carboxylate + NADPH + H+ (R01251, EC 1.5.1.2). Catalysed by pyrroline-5-carboxylate reductase: proC (QJR73_03445).

Further reactions:
  L-Arginine => Agmatine. L-Arginine <=> Agmatine + CO2 (R00566, EC 4.1.1.19). Catalysed by arginine decarboxylase: QJR73_01100.
  N4-Acetylaminobutanal => 4-Acetamidobutanoate. N4-Acetylaminobutanal + NAD+ + H2O <=> 4-Acetamidobutanoate + NADH + H+ (R05050, EC 1.2.1.3). Catalysed by aldehyde dehydrogenase (NAD+): QJR73_00975, QJR73_04960.
  (S)-1-Pyrroline-5-carboxylate <=> L-Proline. L-Proline + NAD+ <=> (S)-1-Pyrroline-5-carboxylate + NADH + H+ (R01248, EC 1.5.1.2). Catalysed by pyrroline-5-carboxylate reductase: proC.
  4-Guanidinobutanamide => 4-Guanidinobutanoate. 4-Guanidinobutanamide + H2O <=> 4-Guanidinobutanoate + Ammonia (R03180, EC 3.5.1.4). Catalysed by amidase: QJR73_03150.
  4-Aminobutyraldehyde => 4-Aminobutanoate. 4-Aminobutyraldehyde + NADP+ + H2O <=> 4-Aminobutanoate + NADPH + H+ (R01986, EC 1.2.1.3). Catalysed by aldehyde dehydrogenase (NAD+): QJR73_00975, QJR73_04960.
  4-Aminobutyraldehyde => 4-Aminobutanoate. 4-Aminobutyraldehyde + NAD+ + H2O <=> 4-Aminobutanoate + NADH + H+ (R02549, EC 1.2.1.3). Catalysed by aldehyde dehydrogenase (NAD+): QJR73_00975, QJR73_04960.
  L-1-Pyrroline-3-hydroxy-5-carboxylate => Hydroxyproline. Hydroxyproline + NAD+ <=> L-1-Pyrroline-3-hydroxy-5-carboxylate + NADH + H+ (R03291, EC 1.5.1.2). Catalysed by pyrroline-5-carboxylate reductase: proC.
  L-1-Pyrroline-3-hydroxy-5-carboxylate => Hydroxyproline. Hydroxyproline + NADP+ <=> L-1-Pyrroline-3-hydroxy-5-carboxylate + NADPH + H+ (R03293, EC 1.5.1.2). Catalysed by pyrroline-5-carboxylate reductase: proC.
  L-erythro-4-Hydroxyglutamate => (4R)-4-Hydroxy-2-oxoglutarate. L-erythro-4-Hydroxyglutamate + 2-Oxoglutarate <=> (4R)-4-Hydroxy-2-oxoglutarate + L-Glutamate (R05052, EC 2.6.1.1). Catalysed by aspartate aminotransferase: QJR73_05630.

The pathway described above: Arginine and proline metabolism - Lachnoanaerobaculum gingivalis
KEGG pathway lgg00330
Class: Metabolism > Amino acid metabolism

Modules complete in this genome:
  Proline biosynthesis, glutamate => proline (M00015)
